# Secondary metabolism > terpenoids > isoprenyl diphosphate biosynthesis > geranyl diphosphate synthase complex > regulatory subunit SSU/IDS12

Organism: Fragaria vesca
Source: MapMan bin assignment (PLAZA 5.0)

Genes assigned to this bin (1):
- FvH4_2g15810

Identifier: 9.1.3.1.2
Parent bin: Secondary metabolism > terpenoids > isoprenyl diphosphate biosynthesis > geranyl diphosphate synthase complex
